A KEGG organism pathway
Organism: Caenorhabditis elegans (nematode) (Eukaryotes > Animals > other Ecdysozoa > Nematodes)
Derived from the reference map by orthology, which does not show that the pathway is active here.

Interactions and regulation:
- Key: -> activation, -| inhibition, => induced expression, =| repressed expression, --- binding, -+- dissociation, ..> indirect effect, -/- lost interaction, ... state change.
- cdh-1 -> frm-7 (indirect effect)
- cst-2/cst-1 -> wts-1; mob-1 (phosphorylation)
- wts-1 -| yap-1 (phosphorylation)
- yap-1 --- egl-44
- wts-1 -| yap-1
- pak-1/max-2 -> egl-44 (indirect effect)

Genes:
- pak-1 (CELE_C09B8.7): Serine/threonine-protein kinase pak-1 [K04409; EC 2.7.11.1]
- cst-2 (CELE_C24A8.4): Protein kinase domain-containing protein [K04412]
- frm-7 (CELE_C51F7.1): FERM domain-containing protein [K16822]
- mob-2 (CELE_F09A5.4): Mps one binder kinase activator-like 2 [K20236]
- yap-1 (CELE_F13E6.4): Yes-associated protein homolog 1 [K16687]
- cst-1 (CELE_F14H12.4): Serine/threonine-protein kinase cst-1 37kDa subunit [K04412]
- egl-44 (CELE_F28B12.2): TEA domain-containing protein [K09448]
- mob-1 (CELE_F38H4.10): Mob1/phocein [K06685]
- nfm-1 (CELE_F42A10.2): FERM domain-containing protein [K16684]
- cdh-1 (CELE_R10F2.1): Cadherin domain-containing protein [K16507]
- sav-1 (CELE_T10H10.3): Protein salvador homolog 1 [K16686]
- wts-1 (CELE_T20F10.1): Serine/threonine-protein kinase WARTS homolog [K08791; EC 2.7.11.1]
- max-2 (CELE_Y38F1A.10): Serine/threonine-protein kinase max-2 [K04409; EC 2.7.11.1]

The pathway described above: Hippo signaling pathway - multiple species - Caenorhabditis elegans (nematode)
KEGG pathway cel04392
Class: Environmental Information Processing > Signal transduction

Hippo signaling pathways control diverse aspects of cell proliferation, survival, and morphogenesis in eukaryotes. The core organization of these networks is conserved over a billion years of evolution, with related forms described in animals and fungi. In Drosophila and mammals, Hippo/MST co-operate with Mats/Mob1 and Salvador/WW45 to activate Warts/LATS, which negatively regulates Yorkie/YAP. Yorkie/YAP interact with Scalloped/TEAD to promote gene transcriptions and control organ size through the balance between cell proliferation and apoptosis. In C. elegans, WTS-1 YAP-1 EGL-44 axis is conserved and regulates thermotolerance and healthy lifespan. In S. cerevisiae, the LATS-related Dbf2 or Dbf20 kinase in complex with Mob1 controls mitotic exit and cytokinesis, and the Hippo/MST family of kinases, STE-20, modulates Tec1, the putative yeast TEAD ortholog.
